One subsystem of EMBL GEMs Devosia soli GH2 10, a genome-scale metabolic model of Devosia soli GH2 10: 10 reactions and 1 gene.
The model file names no subsystems; reactions are grouped by the subsystem or pathway that their identifiers have in BiGG, VMH, KEGG or MetaCyc, so a group may be only a fragment of its pathway.

- (R)-3-Hydroxydecanoyl-[acyl-carrier protein] + CoA <-> Acyl carrier protein + (R)-Hydroxydecanoyl-CoA in the cytosol. 3 Hydroxyacyl ACPCoA Transacylase, no gene assigned.
- (R)-3-Hydroxydodecanoyl-[acyl-carrier protein] + CoA <-> Acyl carrier protein + (R)-3-Hydroxydodecanoyl-CoA in the cytosol. 3 Hydroxyacyl ACPCoA Transacylase, no gene assigned.
- (R)-3-Hydroxytetradecanoyl-[acyl-carrier protein] + CoA <-> Acyl carrier protein + (R)-3-hydroxytetradecanoyl-coa in the cytosol. 3 Hydroxyacyl ACPCoA Transacylase, no gene assigned.
- (R)-3-Hydroxyhexanoyl-[acyl-carrier protein] + CoA <-> Acyl carrier protein + (R)-Hydroxyhexanoyl-CoA in the cytosol. 3 Hydroxyacyl ACPCoA Transacylase, no gene assigned.
- (R)-3-Hydroxyoctanoyl-[acyl-carrier protein] + CoA <-> Acyl carrier protein + (R)-Hydroxyoctanoyl-CoA in the cytosol. 3 Hydroxyacyl ACPCoA Transacylase, no gene assigned.
- 3-Oxooctanoyl-CoA + H+ + NADPH <-> NADP+ + (R)-Hydroxyoctanoyl-CoA in the cytosol. 3R  3 Hydroxyacyl CoANADP oxidoreductase (EC 1.1.1.36), encoded by WP_046141503.1.
- 3-Oxohexanoyl-CoA + H+ + NADPH <-> NADP+ + (R)-Hydroxyhexanoyl-CoA in the cytosol. 3R  3 Hydroxyacyl CoANADP oxidoreductase (EC 1.1.1.36), encoded by WP_046141503.1.
- 3-Oxotetradecanoyl-CoA + H+ + NADPH <-> NADP+ + (R)-3-hydroxytetradecanoyl-coa in the cytosol. 3R  3 Hydroxyacyl CoANADP oxidoreductase (EC 1.1.1.36), encoded by WP_046141503.1.
- 3-Oxododecanoyl-CoA + H+ + NADPH <-> NADP+ + (R)-3-Hydroxydodecanoyl-CoA in the cytosol. R  Hydroxyacyl CoANADP oxidoreductase, encoded by WP_046141503.1.
- 3-Oxodecanoyl-CoA + H+ + NADPH <-> NADP+ + (R)-Hydroxydecanoyl-CoA in the cytosol. 3R  3 Hydroxyacyl CoANADP oxidoreductase (EC 1.1.1.36), encoded by WP_046141503.1.

Subsystem: PHAs Metabolism